UDP-D-glucuronate biosynthesis (from myo-inositol)

Organism: Cucumis melo
Source: Plant Reactome R-CML-1119431

Inferred computationally, by protein orthology, from the curated rice pathway; names of forms and residue numbers follow that pathway's proteins.

Part of: Carbohydrate metabolism

Steps in order:

Reaction 1: Myo-inositol oxygenase
Reaction: O2 + Ins => H2O + GlcA
Location: cytosol
Catalyst: Homologues of inositol oxygenase (LOC_OS06G36560.1), inositol oxygenase activity (EC 1.13.99.1)
Where:
  Ins = myo-inositol
  GlcA = D-glucuronate
  Homologues of inositol oxygenase (LOC_OS06G36560.1) = any of MELO3C013014.2, MELO3C004609.2, MELO3C015430.2
Followed by: step 2

Reaction 2: Glucuronokinase
Reaction: GlcA + ATP => alpha-D-glucuronate 1-phosphate + ADP
Location: cytosol
Catalyst: LOC103498117, glucuronokinase activity (EC 2.7.1.43)
Where:
  alpha-D-glucuronate 1-phosphate = D-glucuronate 1-phosphate
Followed by: step 3

Reaction 3: Glucuronate-1-phosphate uridylyltransferase
Reaction: alpha-D-glucuronate 1-phosphate + UTP => UDP-GlcA + PPi
Location: cytosol
Catalyst: USP, glucuronate-1-phosphate uridylyltransferase activity (EC 2.7.7.44)
Where:
  UDP-GlcA = UDP-alpha-D-glucuronate(3-)

Genes (5): LOC103498117, MELO3C004609.2, MELO3C013014.2, MELO3C015430.2, USP